EMBL GEMs Paraburkholderia sprentiae WSM5005: Transport
Organism: Paraburkholderia sprentiae WSM5005
95 reactions and 117 genes.
The model file names no subsystems; reactions are grouped by the subsystem or pathway that their identifiers have in BiGG, VMH, KEGG or MetaCyc, so a group may be only a fragment of its pathway.

1. N-Acetyl-D-glucosamine transport via PEP:Pyr PTS (ACGApts)
   Phosphoenolpyruvate [cytosol] + N-Acetyl-D-glucosamine [extracellular space] → N-Acetyl-D-glucosamine 6-phosphate [cytosol] + Pyruvate [cytosol]
   Genes: WP_007179472.1 and WP_027199574.1 and WP_027199604.1

2. L-alanine transport via ABC system (ALAabc)
   ATP [cytosol] + H2O [cytosol] + L-Alanine [extracellular space] → ADP [cytosol] + L-Alanine [cytosol] + H+ [cytosol] + Phosphate [cytosol]
   Genes: WP_027194271.1 and WP_027194272.1 and WP_027196249.1 and WP_027198611.1

3. L-arabinose transport via ABC system (ARBabc), EC 3.6.3.17
   ATP [cytosol] + H2O [cytosol] + L-Arabinose [extracellular space] → ADP [cytosol] + L-Arabinose [cytosol] + H+ [cytosol] + Phosphate [cytosol]
   Genes: (WP_027194662.1 and WP_027194663.1 and WP_027198715.1) or (WP_027198866.1 and WP_027198867.1 and WP_027198868.1)

4. L-arabinose transport via proton symport (ARBt2r)
   L-Arabinose [extracellular space] + H+ [extracellular space] ⇌ L-Arabinose [cytosol] + H+ [cytosol]
   Genes: WP_027196834.1

5. L-aspartate transport via ABC system (ASPabc), EC 3.6.3.21
   ATP [cytosol] + H2O [cytosol] + L-Aspartate [extracellular space] → ADP [cytosol] + L-Aspartate [cytosol] + H+ [cytosol] + Phosphate [cytosol]
   Genes: WP_027198824.1 and WP_027198825.1 and WP_027198826.1 and WP_027198827.1

6. L aspartate reversible transport via proton symport (ASPt2r)
   L-Aspartate [extracellular space] + H+ [extracellular space] ⇌ L-Aspartate [cytosol] + H+ [cytosol]
   Genes: WP_027194885.1

7. R R  butanediol transport (BTDt_RR)
   R R 2 3 Butanediol [cytosol] ⇌ R R 2 3 Butanediol [extracellular space]

8. Butanesulfonate transport via ABC system (BUTSabc)
   ATP [cytosol] + H2O [cytosol] + Butanesulfonate [extracellular space] → ADP [cytosol] + H+ [cytosol] + Phosphate [cytosol] + Butanesulfonate [cytosol]

9. Cadmium transport out via ABC system (CD2abc1), EC 3.6.3.46
   ATP [cytosol] + Cadmium [cytosol] + H2O [cytosol] → ADP [cytosol] + H+ [cytosol] + Phosphate [cytosol] + Cadmium [extracellular space]
   Genes: WP_027194697.1

10. Cadminum transport out via antiport (CD2t4)
   Cadmium [cytosol] + H+ [extracellular space] + Potassium [extracellular space] → H+ [cytosol] + Potassium [cytosol] + Cadmium [extracellular space]
   Genes: WP_027194035.1

11. Citrate transport via acetate antiport (CITACt)
   Acetate [cytosol] + Citrate [extracellular space] → Citrate [cytosol] + Acetate [extracellular space]
   Genes: WP_027194280.1

12. Cobalt (Co+2) transport via diffusion (extracellular to cytoplasm) (COBALTt5)
   Co2+ [cytosol] ⇌ Co2+ [extracellular space]
   Genes: WP_027197908.1

13. Chromate transport out via proton antiport (CRO4t3)
   H+ [extracellular space] + Chromate [cytosol] → H+ [cytosol] + Chromate [extracellular space]
   Genes: WP_027195305.1

14. Cytosine transport in via proton symport (CSNt2)
   Cytosine [extracellular space] + H+ [extracellular space] → Cytosine [cytosol] + H+ [cytosol]
   Genes: WP_027197012.1 or WP_027197640.1

15. Crotonobetaine transport in via ABC system (CTBTabc)
   ATP [cytosol] + H2O [cytosol] + Crotonobetaine [extracellular space] → ADP [cytosol] + Crotonobetaine [cytosol] + H+ [cytosol] + Phosphate [cytosol]

16. Copper export via ATPase (Cut1), EC 3.6.3.4
   ATP [cytosol] + Cu2+ [cytosol] + H2O [cytosol] → ADP [cytosol] + H+ [cytosol] + Phosphate [cytosol] + Cu2+ [extracellular space]
   Genes: WP_027195370.1 or WP_027197851.1

17. Diacetyl transport out via proton antiport (DACTt3)
   H+ [extracellular space] + Diacetyl [cytosol] → H+ [cytosol] + Diacetyl [extracellular space]

18. Dextrin transport in via proton symport (DEXTRINt2)
   H+ [extracellular space] + Dextrin [extracellular space] → H+ [cytosol] + Dextrin [cytosol]

19. Ethanesulfonate transport via ABC system (ETHSabc)
   ATP [cytosol] + H2O [cytosol] + Ethanesulfonate [extracellular space] → ADP [cytosol] + H+ [cytosol] + Phosphate [cytosol] + Ethanesulfonate [cytosol]

20. Iron (II) transport via ABC system (FE2abc)
   ATP [cytosol] + H2O [cytosol] + Fe2+ [extracellular space] → ADP [cytosol] + Fe2+ [cytosol] + H+ [cytosol] + Phosphate [cytosol]
   Genes: WP_027198975.1 or (WP_027196220.1 and WP_027198636.1)

21. Iron (III) transport via ABC system (FE3abc), EC 3.6.3.30
   ATP [cytosol] + H2O [cytosol] + Fe3+ [extracellular space] → ADP [cytosol] + Fe3+ [cytosol] + H+ [cytosol] + Phosphate [cytosol]
   Genes: WP_027196220.1 and WP_027198636.1

22. Folate transport via proton simport (FOLt)
   H+ [extracellular space] + Folate [extracellular space] ⇌ H+ [cytosol] + Folate [cytosol]

23. D-fructose transport via PEP:Pyr PTS (FRUpts)
   Phosphoenolpyruvate [cytosol] + D-Fructose [extracellular space] → D-Fructose 1-phosphate [cytosol] + Pyruvate [cytosol]
   Genes: WP_083421008.1 or (WP_007179472.1 and WP_027199574.1 and WP_083421008.1)

24. D-galactose transport via ABC system (GALabc), EC 3.6.3.17
   ATP [cytosol] + H2O [cytosol] + D-Galactose [extracellular space] → ADP [cytosol] + D-Galactose [cytosol] + H+ [cytosol] + Phosphate [cytosol]
   Genes: WP_027195657.1 and WP_027195658.1 and WP_027197469.1

25. D-galactonate transport via proton symport, reversible (GALCTNt2r)
   D-Galactonate [extracellular space] + H+ [extracellular space] ⇌ D-Galactonate [cytosol] + H+ [cytosol]
   Genes: WP_027195404.1 or WP_027195956.1

26. Galactarate transport in via proton symport (GALCTRt2)
   H+ [extracellular space] + D Galactarate [extracellular space] → H+ [cytosol] + D Galactarate [cytosol]
   Genes: WP_027193881.1

27. D galactose transport in via proton symport (GALt2)
   D-Galactose [extracellular space] + H+ [extracellular space] → D-Galactose [cytosol] + H+ [cytosol]
   Genes: WP_027196834.1

28. D-galacturonate transport via proton symport, reversible (GALURt2r)
   D-Galacturonate [extracellular space] + H+ [extracellular space] ⇌ D-Galacturonate [cytosol] + H+ [cytosol]
   Genes: WP_027193889.1 or WP_027194528.1 or WP_027194987.1

29. D-glucose transport via ABC system (GLCabc), EC 3.6.3.17
   ATP [cytosol] + H2O [cytosol] + D-Glucose [extracellular space] → ADP [cytosol] + D-Glucose [cytosol] + H+ [cytosol] + Phosphate [cytosol]
   Genes: (WP_027194004.1 and WP_027194442.1 and WP_027194672.1) or (WP_027195657.1 and WP_027195658.1 and WP_027197469.1)

30. D-gluconate transport via proton symport, reversible (GLCNt2r)
   D-Gluconate [extracellular space] + H+ [extracellular space] ⇌ D-Gluconate [cytosol] + H+ [cytosol]
   Genes: WP_027194734.1

31. D-glucuronate transport via proton symport, reversible (GLCURt2r)
   D-Glucuronate [extracellular space] + H+ [extracellular space] ⇌ D-Glucuronate [cytosol] + H+ [cytosol]
   Genes: WP_027193889.1 or WP_027194528.1 or WP_027194987.1 or WP_027197872.1

32. L-glutamine transport via ABC system (GLNabc), EC 3.6.3.21
   ATP [cytosol] + H2O [cytosol] + L-Glutamine [extracellular space] → ADP [cytosol] + L-Glutamine [cytosol] + H+ [cytosol] + Phosphate [cytosol]
   Genes: (WP_027193797.1 and WP_027194405.1 and WP_027199700.1) or (WP_027194405.1 and WP_027197491.1 and WP_027198196.1)

33. L-glutamate transport via ABC system (GLUabc), EC 3.6.3.21
   ATP [cytosol] + H2O [cytosol] + L-Glutamate [extracellular space] → ADP [cytosol] + L-Glutamate [cytosol] + H+ [cytosol] + Phosphate [cytosol]
   Genes: (WP_027194405.1 and WP_034476975.1) or (WP_027198824.1 and WP_027198825.1 and WP_027198826.1 and WP_027198827.1)

34. L glutamate transport via proton symport  reversible (GLUt2r)
   L-Glutamate [extracellular space] + H+ [extracellular space] ⇌ L-Glutamate [cytosol] + H+ [cytosol]
   Genes: WP_027194885.1

35. Glucan transport via ATP transporter (GLUCAN2abc)
   ATP [cytosol] + H2O [cytosol] + Beta-1,3/1,4-glucan (Barley, n=6, Glc beta1->3,4 Glc) [extracellular space] → ADP [cytosol] + H+ [cytosol] + Phosphate [cytosol] + Beta-1,3/1,4-glucan (Barley, n=6, Glc beta1->3,4 Glc) [cytosol]

36. Glucan transport via ATP transporter (GLUCANabc)
   ATP [cytosol] + H2O [cytosol] + Beta-1,3/1,4-glucan (Barley, n=4, Glc beta1->3,4 Glc) [extracellular space] → ADP [cytosol] + H+ [cytosol] + Phosphate [cytosol] + Beta-1,3/1,4-glucan (Barley, n=4, Glc beta1->3,4 Glc) [cytosol]

37. Na+/glutamate symport (GLUt4)
   L-Glutamate [extracellular space] + Sodium [extracellular space] → L-Glutamate [cytosol] + Sodium [cytosol]
   Genes: WP_027194098.1 or WP_027194885.1

38. Glycine betaine transport via proton symport, reversible (GLYBt2r)
   Glycine betaine [extracellular space] + H+ [extracellular space] ⇌ Glycine betaine [cytosol] + H+ [cytosol]

39. Sn-Glycerol 3-phosphate transport via ABC system (GLYC3Pabc), EC 3.6.3.20
   ATP [cytosol] + H2O [cytosol] + Glycerol 3-phosphate [extracellular space] → ADP [cytosol] + Glycerol 3-phosphate [cytosol] + H+ [cytosol] + Phosphate [cytosol]
   Genes: WP_027198977.1 and WP_027198978.1 and WP_027198979.1 and WP_027198980.1

40. H2CO3TP
   Carbonic acid [extracellular space] ⇌ Carbonic acid [cytosol]

41. Hexadecanoate transport via proton symport (HDCAt2pp)
   H+ [periplasm] + Hexadecanoate (n-C16:0) [periplasm] → H+ [cytosol] + Hexadecanoate (n-C16:0) [cytosol]
   Genes: WP_027197724.1

42. Hexanesulfonate transport via ABC system (HEXSabc)
   ATP [cytosol] + H2O [cytosol] + Hexanesulfonate [extracellular space] → ADP [cytosol] + H+ [cytosol] + Phosphate [cytosol] + Hexanesulfonate [cytosol]

43. L-histidine transport via ABC system (HISabc), EC 3.6.3.21
   ATP [cytosol] + H2O [cytosol] + L-Histidine [extracellular space] → ADP [cytosol] + H+ [cytosol] + L-Histidine [cytosol] + Phosphate [cytosol]
   Genes: WP_018419774.1 and WP_027193724.1 and WP_027194059.1 and WP_027197051.1

44. Ydroxyphenylacetate transport in via proton symporter (HPACt2r)
   H+ [extracellular space] + 4-Hydroxyphenylacetate [extracellular space] ⇌ H+ [cytosol] + 4-Hydroxyphenylacetate [cytosol]
   Genes: WP_027195505.1

45. Indoleacetaldehyde transport  extracellular (ID3ACALDt)
   Indole 3 acetaldehyde [cytosol] ⇌ Indole 3 acetaldehyde [extracellular space]

46. L-isoleucine transport via ABC system (ILEabc)
   ATP [cytosol] + H2O [cytosol] + L-Isoleucine [extracellular space] → ADP [cytosol] + H+ [cytosol] + L-Isoleucine [cytosol] + Phosphate [cytosol]
   Genes: WP_027194271.1 and WP_027194272.1 and WP_027196249.1 and WP_027198611.1

47. Inositol transport in via proton symport (INSTt2)
   H+ [extracellular space] + Myo-Inositol [extracellular space] ⇌ H+ [cytosol] + Myo-Inositol [cytosol]

48. Isethionate transport via ABC system (ISTNTabc)
   ATP [cytosol] + H2O [cytosol] + Isethionate [extracellular space] → ADP [cytosol] + H+ [cytosol] + Phosphate [cytosol] + Isethionate [cytosol]

49. Potassium ABC transporter (Kabc), EC 3.6.3.12
   ATP [cytosol] + H2O [cytosol] + Potassium [extracellular space] → ADP [cytosol] + H+ [cytosol] + Potassium [cytosol] + Phosphate [cytosol]
   Genes: WP_027197180.1 and WP_027197181.1 and WP_027197182.1

50. L-leucine transport via ABC system (LEUabc)
   ATP [cytosol] + H2O [cytosol] + L-Leucine [extracellular space] → ADP [cytosol] + H+ [cytosol] + L-Leucine [cytosol] + Phosphate [cytosol]
   Genes: (WP_027194271.1 and WP_027194272.1 and WP_027196249.1 and WP_027198611.1) or (WP_027194271.1 and WP_027194272.1 and WP_027198611.1 and WP_027199444.1)

51. L LACt3 (L_LACt3)
   L-Lactate [cytosol] + H+ [extracellular space] → H+ [cytosol] + L-Lactate [extracellular space]
   Genes: WP_027194221.1

52. Laminoribiose transport via ABC-transporter (LMN2abc)
   ATP [cytosol] + H2O [cytosol] + Laminaribiose [extracellular space] → ADP [cytosol] + H+ [cytosol] + Phosphate [cytosol] + Laminaribiose [cytosol]
   Genes: WP_027195657.1 and WP_027195658.1 and WP_027197469.1

53. L lysine transport out via proton antiport reversible (LYSt3r)
   L-Lysine [cytosol] + H+ [extracellular space] → H+ [cytosol] + L-Lysine [extracellular space]
   Genes: WP_027199374.1

54. Malate HNa lactate antiporter (MALt10)
   L-Lactate [cytosol] + Sodium [cytosol] + 2 H+ [extracellular space] + L-Malate [extracellular space] → 2 H+ [cytosol] + L-Malate [cytosol] + L-Lactate [extracellular space] + Sodium [extracellular space]
   Genes: WP_027195152.1

55. L malate reversible transport via proton symport (MALt2r)
   H+ [extracellular space] + L-Malate [extracellular space] ⇌ H+ [cytosol] + L-Malate [cytosol]
   Genes: WP_027194280.1

56. Malate transport via diffusion (periplasm to cytosol) (MALtpp)
   H+ [periplasm] + L-Malate [periplasm] ⇌ H+ [cytosol] + L-Malate [cytosol]

57. Maltose transport via ABC system (MALTabc), EC 3.6.3.19
   ATP [cytosol] + H2O [cytosol] + Maltose [extracellular space] → ADP [cytosol] + H+ [cytosol] + Maltose [cytosol] + Phosphate [cytosol]
   Genes: (WP_027194004.1 and WP_027194442.1 and WP_027194672.1) or (WP_027194672.1 and WP_034477531.1 and WP_034477533.1) or (WP_027195657.1 and WP_027195658.1 and WP_027197469.1)

58. MALTHPabc
   ATP [cytosol] + H2O [cytosol] + Maltoheptaose [extracellular space] → ADP [cytosol] + H+ [cytosol] + Maltoheptaose [cytosol] + Phosphate [cytosol]
   Genes: WP_027194004.1 and WP_027194442.1 and WP_027194672.1

59. Maltotriose transport via ABC system (MALTTRabc), EC 3.6.3
   ATP [cytosol] + H2O [cytosol] + Maltotriose [extracellular space] → ADP [cytosol] + H+ [cytosol] + Maltotriose [cytosol] + Phosphate [cytosol]
   Genes: WP_027195657.1 and WP_027195658.1 and WP_027197469.1

60. Mannotetraose transport via ABC transporter (MANTTRabc)
   ATP [cytosol] + H2O [cytosol] + Mannotetraose [extracellular space] → ADP [cytosol] + H+ [cytosol] + Phosphate [cytosol] + Mannotetraose [cytosol]

61. Melibiose transport via ABC system (import) (MELIBabc)
   ATP [cytosol] + H2O [cytosol] + Melibiose [extracellular space] → ADP [cytosol] + H+ [cytosol] + Melibiose [cytosol] + Phosphate [cytosol]
   Genes: WP_027195657.1 and WP_027195658.1 and WP_027197469.1

62. L-methionine transport via ABC system (METabc)
   ATP [cytosol] + H2O [cytosol] + L-Methionine [extracellular space] → ADP [cytosol] + H+ [cytosol] + L-Methionine [cytosol] + Phosphate [cytosol]
   Genes: WP_027198420.1 and WP_027198421.1 and WP_027198422.1

63. Magnesium transport in/out via permease (no H+) (MGt5)
   Magnesium [extracellular space] → Magnesium [cytosol]
   Genes: WP_027197908.1

64. Manganese transport in via proton symport (MNt2)
   H+ [extracellular space] + Mn2+ [extracellular space] → H+ [cytosol] + Mn2+ [cytosol]
   Genes: WP_027195422.1 or WP_027197944.1

65. Molybdate transport via ABC system (MOBDabc), EC 3.6.3.29
   ATP [cytosol] + H2O [cytosol] + Molybdate [extracellular space] → ADP [cytosol] + H+ [cytosol] + Molybdate [cytosol] + Phosphate [cytosol]
   Genes: (WP_027195317.1 and WP_027195318.1 and WP_027195319.1 and WP_027197145.1) or (WP_027195317.1 and WP_027195319.1 and WP_027195759.1 and WP_027197145.1)

66. Nickel transport via ABC system (NIabc), EC 3.6.3.24
   ATP [cytosol] + H2O [cytosol] + Nickel [extracellular space] → ADP [cytosol] + H+ [cytosol] + Nickel [cytosol] + Phosphate [cytosol]
   Genes: WP_027198634.1 or (WP_027194185.1 and WP_027198634.1)

67. Nitrate transport in via proton symport (NO3t2)
   H+ [extracellular space] + Nitrate [extracellular space] → H+ [cytosol] + Nitrate [cytosol]
   Genes: WP_027197755.1

68. Octadecanoate transport via proton symport (OCDCAt2pp)
   H+ [periplasm] + Octadecanoate (n-C18:0) [periplasm] → H+ [cytosol] + Octadecanoate (n-C18:0) [cytosol]
   Genes: WP_034479722.1

69. Octadecenoate transport via proton symport (OCDCEAt2pp)
   H+ [periplasm] + Octadecenoate (n-C18:1) [periplasm] → H+ [cytosol] + Octadecenoate (n-C18:1) [cytosol]
   Genes: WP_034479722.1

70. Pdima translocase (PDIMAT)
   Phthiocerol dimycocerosate A (Mtb) [cytosol] → Phthiocerol dimycocerosate A (Mtb) [extracellular space]

71. Phosphate transport via ABC system (PIabc), EC 3.6.3.27
   ATP [cytosol] + H2O [cytosol] + Phosphate [extracellular space] → ADP [cytosol] + H+ [cytosol] + 2 Phosphate [cytosol]
   Genes: WP_027198296.1 and WP_027198297.1 and WP_027198298.1 and WP_027198299.1

72. Phosphate transport in/out via three Na+ symporter (PIt7)
   3 Sodium [extracellular space] + Phosphate [extracellular space] → 3 Sodium [cytosol] + Phosphate [cytosol]
   Genes: WP_027195008.1

73. Putrescine transport via ABC system (PTRCabc), EC 3.6.3.31
   ATP [cytosol] + H2O [cytosol] + Putrescine [extracellular space] → ADP [cytosol] + H+ [cytosol] + Phosphate [cytosol] + Putrescine [cytosol]
   Genes: WP_027197940.1 and WP_027197941.1 and WP_027197943.1 and WP_082194694.1

74. QUINtex
   Quinate [extracellular space] ⇌ Quinate [periplasm]
   Genes: WP_027193910.1

75. D-ribose transport via ABC system (RIBabc), EC 3.6.3.17
   ATP [cytosol] + H2O [cytosol] + D-Ribose [extracellular space] → ADP [cytosol] + H+ [cytosol] + Phosphate [cytosol] + D-Ribose [cytosol]
   Genes: (WP_027194004.1 and WP_027194442.1 and WP_027194672.1) or (WP_027195647.1 and WP_027195648.1 and WP_027195649.1) or (WP_027193925.1 and WP_027193926.1 and WP_027193927.1 and WP_034477014.1)

76. SKMt2
   H+ [extracellular space] + Shikimate [extracellular space] ⇌ H+ [cytosol] + Shikimate [cytosol]
   Genes: WP_027197024.1

77. Sulfate transport in via proton symport (SO4t2)
   H+ [extracellular space] + Sulfate [extracellular space] → H+ [cytosol] + Sulfate [cytosol]
   Genes: WP_027194002.1

78. Sulfur diffusion (St)
   Sulfur [extracellular space] ⇌ Sulfur [cytosol]
   Genes: none (spontaneous)

79. Sulfoacetate transport via ABC system (SULAabc)
   ATP [cytosol] + H2O [cytosol] + Sulfoacetate [extracellular space] → ADP [cytosol] + H+ [cytosol] + Phosphate [cytosol] + Sulfoacetate [cytosol]

80. Sulfate transport via ABC system (SULabc), EC 3.6.3.25
   ATP [cytosol] + H2O [cytosol] + Sulfate [extracellular space] → ADP [cytosol] + H+ [cytosol] + Phosphate [cytosol] + Sulfate [cytosol]
   Genes: WP_027197032.1 or (WP_027195317.1 and WP_027195318.1 and WP_027195319.1 and WP_027197145.1) or (WP_027195317.1 and WP_027195319.1 and WP_027195759.1 and WP_027197145.1)

81. Tartrate/succinate antiporter (TARTRt7)
   Succinate [cytosol] + L-tartrate [extracellular space] ⇌ L-tartrate [cytosol] + Succinate [extracellular space]
   Genes: WP_082194499.1

82. Trehalose  transport via ABC system (TREabc)
   ATP [cytosol] + H2O [cytosol] + Trehalose [extracellular space] → ADP [cytosol] + H+ [cytosol] + Phosphate [cytosol] + Trehalose [cytosol]
   Genes: WP_027194004.1 and WP_027194442.1 and WP_027194672.1

83. Thiosulfate transport via ABC system (TSULabc), EC 3.6.3.25
   ATP [cytosol] + H2O [cytosol] + Thiosulfate [extracellular space] → ADP [cytosol] + H+ [cytosol] + Phosphate [cytosol] + Thiosulfate [cytosol]
   Genes: WP_027197032.1 or (WP_027195317.1 and WP_027195318.1 and WP_027195319.1 and WP_027197145.1) or (WP_027195317.1 and WP_027195319.1 and WP_027195759.1 and WP_027197145.1)

84. Uracil transport in via proton symport (URAt2)
   H+ [extracellular space] + Uracil [extracellular space] → H+ [cytosol] + Uracil [cytosol]
   Genes: WP_027195417.1 or WP_027199485.1

85. L-valine transport via ABC system (VALabc)
   ATP [cytosol] + H2O [cytosol] + L-Valine [extracellular space] → ADP [cytosol] + H+ [cytosol] + Phosphate [cytosol] + L-Valine [cytosol]
   Genes: WP_027194271.1 and WP_027194272.1 and WP_027196249.1 and WP_027198611.1

86. Xanthine transport in via proton symport (XANt2)
   H+ [extracellular space] + Xanthine [extracellular space] → H+ [cytosol] + Xanthine [cytosol]
   Genes: WP_027198723.1

87. Xylotriose ABC transport (XYL3abc)
   ATP [cytosol] + H2O [cytosol] + Xylotriose [extracellular space] → ADP [cytosol] + H+ [cytosol] + Phosphate [cytosol] + Xylotriose [cytosol]

88. D-xylose transport via ABC system (XYLabc)
   ATP [cytosol] + H2O [cytosol] + D-Xylose [extracellular space] → ADP [cytosol] + H+ [cytosol] + Phosphate [cytosol] + D-Xylose [cytosol]
   Genes: (WP_027194004.1 and WP_027194442.1 and WP_027194672.1) or (WP_027195270.1 and WP_027195271.1 and WP_027195272.1) or (WP_027195647.1 and WP_027196180.1 and WP_027199429.1)

89. Oligo-xylan ABC transport (XYLANabc)
   ATP [cytosol] + H2O [cytosol] + Xylan (4 backbone units, 1 glcur side chain) [extracellular space] → ADP [cytosol] + H+ [cytosol] + Phosphate [cytosol] + Xylan (4 backbone units, 1 glcur side chain) [cytosol]

90. Xylobiose ABC transport (XYLBabc)
   ATP [cytosol] + H2O [cytosol] + Xylobiose [extracellular space] → ADP [cytosol] + H+ [cytosol] + Phosphate [cytosol] + Xylobiose [cytosol]

91. D-xylose transport in via proton symport (XYLt2)
   H+ [extracellular space] + D-Xylose [extracellular space] → H+ [cytosol] + D-Xylose [cytosol]
   Genes: WP_027196834.1

92. Calcium transport inout via proton antiporter (CAt4)
   Calcium [cytosol] + H+ [extracellular space] ⇌ H+ [cytosol] + Calcium [extracellular space]
   Genes: WP_027193812.1

93. Citrate transport in via Ca complex (CITt14)
   Calcium [extracellular space] + Citrate [extracellular space] + H+ [extracellular space] → Calcium [cytosol] + Citrate [cytosol] + H+ [cytosol]
   Genes: WP_027195729.1

94. Citrate transport in via Zn complex (CITt15)
   Citrate [extracellular space] + H+ [extracellular space] + Zinc [extracellular space] → Citrate [cytosol] + H+ [cytosol] + Zinc [cytosol]

95. Zinc transport out via antiport (ZN2t4)
   Zinc [cytosol] + H+ [extracellular space] + Potassium [extracellular space] → H+ [cytosol] + Potassium [cytosol] + Zinc [extracellular space]
   Genes: WP_027194035.1

Genes: WP_007179472.1, WP_027199574.1, WP_027199604.1, WP_027194271.1, WP_027194272.1, WP_027196249.1, WP_027198611.1, WP_027194662.1, WP_027194663.1, WP_027198715.1, WP_027198866.1, WP_027198867.1, WP_027198868.1, WP_027196834.1, WP_027198824.1, WP_027198825.1, WP_027198826.1, WP_027198827.1, WP_027194885.1, WP_027193812.1, WP_027194697.1, WP_027194035.1, WP_027194280.1, WP_027195729.1, WP_027197908.1, WP_027195305.1, WP_027197012.1, WP_027197640.1, WP_027195370.1, WP_027197851.1, WP_027198975.1, WP_027196220.1, WP_027198636.1, WP_083421008.1, WP_027195657.1, WP_027195658.1, WP_027197469.1, WP_027195404.1, WP_027195956.1, WP_027193881.1, WP_027193889.1, WP_027194528.1, WP_027194987.1, WP_027194004.1, WP_027194442.1, WP_027194672.1, WP_027194734.1, WP_027197872.1, WP_027193797.1, WP_027194405.1, WP_027199700.1, WP_027197491.1, WP_027198196.1, WP_034476975.1, WP_027194098.1, WP_027198977.1, WP_027198978.1, WP_027198979.1, WP_027198980.1, WP_027197724.1, WP_018419774.1, WP_027193724.1, WP_027194059.1, WP_027197051.1, WP_027195505.1, WP_027197180.1, WP_027197181.1, WP_027197182.1, WP_027199444.1, WP_027194221.1, WP_027199374.1, WP_027195152.1, WP_034477531.1, WP_034477533.1, WP_027198420.1, WP_027198421.1, WP_027198422.1, WP_027195422.1, WP_027197944.1, WP_027195317.1, WP_027195318.1, WP_027195319.1, WP_027197145.1, WP_027195759.1, WP_027198634.1, WP_027194185.1, WP_027197755.1, WP_034479722.1, WP_027198296.1, WP_027198297.1, WP_027198298.1, WP_027198299.1, WP_027195008.1, WP_027197940.1, WP_027197941.1, WP_027197943.1, WP_082194694.1, WP_027193910.1, WP_027195647.1, WP_027195648.1, WP_027195649.1, WP_027193925.1, WP_027193926.1, WP_027193927.1, WP_034477014.1, WP_027197024.1, WP_027194002.1, WP_027197032.1, WP_082194499.1, WP_027195417.1, WP_027199485.1, WP_027198723.1, WP_027195270.1, WP_027195271.1, WP_027195272.1, WP_027196180.1, WP_027199429.1